# RNA processing > RNA modification > pseudouridylation > dual-specificity tRNA/rRNA pseudouridine synthase (RluA)

Organism: Helianthus annuus
Source: MapMan bin assignment (PLAZA 5.0)

Genes assigned to this bin (6):
HanXRQChr02g0034161, HanXRQChr03g0070301, HanXRQChr04g0096321, HanXRQChr05g0146601, HanXRQChr08g0219631, HanXRQChr11g0347231

Identifier: 16.5.3.4
Parent bin: RNA processing > RNA modification > pseudouridylation
